One subsystem of AGORA2 Sutterella wadsworthensis ERR1203961, a genome-scale metabolic model of Sutterella wadsworthensis ERR1203961, version 2.01: 4 reactions and 7 genes.

1. glutamate racemase, EC 5.1.1.3
   D-Glutamate <=> L-glutamate  (cytosol)
   Genes: ERR1203961.contigs.RAST.CDS.1917
   MetaNetX MNXR31606

2. Glutamine Synthetase, EC 6.3.1.2
   ATP + L-glutamate + Ammonium => ADP + L-glutamine + H+ + phosphate  (cytosol)
   Genes: ERR1203961.contigs.RAST.CDS.1213
   Rhea 16172; KEGG R00253; MetaNetX MNXR100024

3. glutaminase, EC 1.4.1.13, 1.4.7.1, 3.5.1.2, 3.5.1.38, 4.3.3.6, 6.3.4.2, 6.3.5.2, 6.3.5.4, 6.3.5.5
   L-glutamine + H2O => L-glutamate + Ammonium  (cytosol)
   Genes: ERR1203961.contigs.RAST.CDS.944
   Rhea 15892; KEGG R00256; MetaNetX MNXR100030

4. L-Glutamate:NADP+ oxidoreductase (transaminating), EC 1.4.1.13
   2 L-glutamate + NADP+ <=> 2-Oxoglutarate + L-glutamine + H+ + NADPH  (cytosol)
   Genes: ERR1203961.contigs.RAST.CDS.953 and (ERR1203961.contigs.RAST.CDS.954 or ERR1203961.contigs.RAST.CDS.2112 or ERR1203961.contigs.RAST.CDS.718)
   MetaNetX MNXR31609

Genes: ERR1203961.contigs.RAST.CDS.1213, ERR1203961.contigs.RAST.CDS.944, ERR1203961.contigs.RAST.CDS.953, ERR1203961.contigs.RAST.CDS.954, ERR1203961.contigs.RAST.CDS.2112, ERR1203961.contigs.RAST.CDS.718, ERR1203961.contigs.RAST.CDS.1917

Subsystem: Glutamate metabolism